One carbon pool by folate - Escherichia coli BL21(DE3)
KEGG pathway ebl00670
Organism: Escherichia coli BL21(DE3) (Prokaryotes > Bacteria > Enterobacteria > Escherichia)
Genes are placed on KEGG's reference pathway by orthology. The organism may not use every step.
Class: Metabolism > Metabolism of cofactors and vitamins

[Betaine biosynthesis, choline => betaine (module M00555, complete in this genome)]
(1) Choline => Betaine aldehyde. Choline + Acceptor <=> Betaine aldehyde + Reduced acceptor (R01025, EC 1.1.99.1). Catalysed by choline dehydrogenase: betA (ECD_00267).
(2) Betaine aldehyde => Betaine. Betaine aldehyde + NAD+ + H2O <=> Betaine + NADH + 2 H+ (R02565, EC 1.2.1.8). Catalysed by betaine-aldehyde dehydrogenase: betB (ECD_00268). Alternatively: Betaine aldehyde + NADP+ + H2O <=> Betaine + NADPH + 2 H+ (R02566, EC 1.2.1.8). Catalysed by betaine-aldehyde dehydrogenase: betB.

[C1-unit interconversion, prokaryotes (module M00140, partly present)]
(1) Tetrahydrofolate <=> 5,10-Methylenetetrahydrofolate. 5,10-Methylenetetrahydrofolate + Glycine + H2O <=> Tetrahydrofolate + L-Serine (R00945, EC 2.1.2.1). Catalysed by glycine hydroxymethyltransferase: glyA (ECD_02443).
(2) 5,10-Methylenetetrahydrofolate <=> 5,10-Methenyltetrahydrofolate. 5,10-Methylenetetrahydrofolate + NADP+ <=> 5,10-Methenyltetrahydrofolate + NADPH (R01220, EC 1.5.1.5). Catalysed by methylenetetrahydrofolate dehydrogenase (NADP+) / methenyltetrahydrofolate cyclohydrolase: folD (ECD_00479).
(3) 5,10-Methenyltetrahydrofolate <=> 10-Formyltetrahydrofolate. 5,10-Methenyltetrahydrofolate + H2O <=> 10-Formyltetrahydrofolate + H+ (R01655, EC 3.5.4.9). Catalysed by methylenetetrahydrofolate dehydrogenase (NADP+) / methenyltetrahydrofolate cyclohydrolase: folD.
(4) 10-Formyltetrahydrofolate <=> Tetrahydrofolate. Reaction R00943. No gene is listed for this step.

[Further reactions]
L-Methionine => S-Adenosyl-L-methionine. Orthophosphate + Diphosphate + S-Adenosyl-L-methionine <=> ATP + L-Methionine + H2O (R00177, EC 2.5.1.6). Catalysed by S-adenosylmethionine synthetase: metK (ECD_02772).
5-Methyltetrahydrofolate <=> Tetrahydrofolate. 5-Methyltetrahydrofolate + L-Homocysteine <=> Tetrahydrofolate + L-Methionine (R00946, EC 2.1.1.13). Catalysed by 5-methyltetrahydrofolate--homocysteine methyltransferase: metH (ECD_03891).
Tetrahydrofolate <=> 5,10-Methylenetetrahydrofolate. [Protein]-S8-aminomethyldihydrolipoyllysine + Tetrahydrofolate <=> Dihydrolipoylprotein + 5,10-Methylenetetrahydrofolate + Ammonia (R04125, EC 2.1.2.10). Catalysed by glycine cleavage system T protein (aminomethyltransferase): gcvT (ECD_02737).
5,10-Methylenetetrahydrofolate <=> Dihydrofolate. dUMP + 5,10-Methylenetetrahydrofolate <=> Dihydrofolate + dTMP (R02101, EC 2.1.1.45). Catalysed by thymidylate synthase: thyA (ECD_02675).
Dihydrofolate <=> Tetrahydrofolate. Tetrahydrofolate + NAD+ <=> Dihydrofolate + NADH + H+ (R00936, EC 1.5.1.3). Catalysed by dihydrofolate reductase: folA (ECD_00052); dihydromonapterin reductase / dihydrofolate reductase: folM (ECD_01575).
Dihydrofolate <=> Tetrahydrofolate. Tetrahydrofolate + NADP+ <=> Dihydrofolate + NADPH + H+ (R00939, EC 1.5.1.3). Catalysed by dihydrofolate reductase: folA; dihydromonapterin reductase / dihydrofolate reductase: folM.
5,10-Methylenetetrahydrofolate => 5-Methyltetrahydrofolate. 5-Methyltetrahydrofolate + NAD+ <=> 5,10-Methylenetetrahydrofolate + NADH + H+ (R07168, EC 1.5.1.54). Catalysed by methylenetetrahydrofolate reductase (NADH): metF (ECD_03827).
5,10-Methenyltetrahydrofolate => Folinic acid. Folinic acid <=> 5,10-Methenyltetrahydrofolate + H2O (R02300, EC 2.1.2.10). Catalysed by glycine cleavage system T protein (aminomethyltransferase): gcvT.
Folinic acid => 5,10-Methenyltetrahydrofolate. ATP + Folinic acid + H+ <=> ADP + Orthophosphate + 5,10-Methenyltetrahydrofolate (R02301, EC 6.3.3.2). Catalysed by 5-formyltetrahydrofolate cyclo-ligase: fau (ECD_02743).
5,10-Methenyltetrahydrofolate => Tetrahydrofolate. 5'-Phosphoribosylglycinamide + 5,10-Methenyltetrahydrofolate + H2O <=> 5'-Phosphoribosyl-N-formylglycinamide + Tetrahydrofolate (R04326, EC 2.1.2.2). Catalysed by phosphoribosylglycinamide formyltransferase 1: purN (ECD_02392).
10-Formyltetrahydrofolate => Tetrahydrofolate. 10-Formyltetrahydrofolate + H2O <=> Formate + Tetrahydrofolate (R00944, EC 3.5.1.10). Catalysed by formyltetrahydrofolate deformylase: purU (ECD_01208).
10-Formyltetrahydrofolate <=> Tetrahydrofolate. 10-Formyltetrahydrofolate + 5'-Phosphoribosylglycinamide <=> Tetrahydrofolate + 5'-Phosphoribosyl-N-formylglycinamide (R04325, EC 2.1.2.2). Catalysed by phosphoribosylglycinamide formyltransferase 1: purN.
10-Formyltetrahydrofolate <=> Tetrahydrofolate. 10-Formyltetrahydrofolate + 1-(5'-Phosphoribosyl)-5-amino-4-imidazolecarboxamide <=> Tetrahydrofolate + 1-(5'-Phosphoribosyl)-5-formamido-4-imidazolecarboxamide (R04560, EC 2.1.2.3). Catalysed by phosphoribosylaminoimidazolecarboxamide formyltransferase / IMP cyclohydrolase: purH (ECD_03883).
Folate => Tetrahydrofolate. Tetrahydrofolate + 2 NAD+ <=> Folate + 2 NADH + 2 H+ (R00937, EC 1.5.1.3). Catalysed by dihydrofolate reductase: folA.
Folate => Tetrahydrofolate. Tetrahydrofolate + 2 NADP+ <=> Folate + 2 NADPH + 2 H+ (R00940, EC 1.5.1.3). Catalysed by dihydrofolate reductase: folA.
Folate <=> Dihydrofolate. Dihydrofolate + NAD+ <=> Folate + NADH + H+ (R02235, EC 1.5.1.3). Catalysed by dihydrofolate reductase: folA.
Folate <=> Dihydrofolate. Dihydrofolate + NADP+ <=> Folate + NADPH + H+ (R02236, EC 1.5.1.3). Catalysed by dihydrofolate reductase: folA.

[Other genes on the map]
gcvP (ECD_02735): glycine decarboxylase, PLP-dependent, subunit P of glycine cleavage complex [K00281; EC 1.4.4.2]
lpd (ECD_00115): dihydrolipoyl dehydrogenase; E3 component of pyruvate and 2-oxoglutarate dehydrogenases complexes; glycine cleavage system L protein; dihydrolipoamide dehydrogenase [K00382; EC 1.8.1.4]
gcvH (ECD_02736): glycine cleavage system H protein [K02437]

[Modules complete in this genome]
Tetrahydrofolate biosynthesis, GTP => THF (M00126)
Betaine biosynthesis, choline => betaine (M00555)
Glycine cleavage system (M00621)
